Valine, leucine, and isoleucine metabolism in Tatumella citrea DSM 13699
Subsystem of EMBL GEMs Tatumella citrea DSM 13699, a genome-scale metabolic model of Tatumella citrea DSM 13699. It holds 16 reactions and 20 genes.
The model file names no subsystems; reactions are grouped by the subsystem or pathway that their identifiers have in BiGG, VMH, KEGG or MetaCyc, so a group may be only a fragment of its pathway.

reaction | equation | compartment | EC | gene rule | PMID
DHAD1: Dihydroxy-acid dehydratase (2,3-dihydroxy-3-methylbutanoate) | (R)-2,3-Dihydroxy-3-methylbutanoate => 3-Methyl-2-oxobutanoate + H2O | cytosol | 4.2.1.9 | WP_087487221.1 or WP_087490095.1 | -
IPPS: 2-isopropylmalate synthase | 3-Methyl-2-oxobutanoate + Acetyl-CoA + H2O => 3-Carboxy-3-hydroxy-4-methylpentanoate + CoA + H+ | cytosol | 2.3.3.13 | WP_087487712.1 or WP_087489522.1 | -
IPPMIb: 2-isopropylmalate hydratase | 2-Isopropylmaleate + H2O <=> 3-Carboxy-3-hydroxy-4-methylpentanoate | cytosol | 4.2.1.33 | WP_087489524.1 and WP_087489525.1 | -
VALTA: Valine transaminase | 2-Oxoglutarate + L-Valine <=> 3-Methyl-2-oxobutanoate + L-Glutamate | cytosol | 2.6.1.6 | WP_087490096.1 | -
VPAMTr: Valine-pyruvate aminotransferase | 3-Methyl-2-oxobutanoate + L-Alanine => Pyruvate + L-Valine | cytosol | 2.6.1.66 | WP_087486744.1 or WP_087487806.1 | -
ACHBS: 2-aceto-2-hydroxybutanoate synthase | 2-Oxobutanoate + H+ + Pyruvate => (S)-2-Aceto-2-hydroxybutanoate + CO2 | cytosol | 2.2.1.6 | WP_087488080.1 or (WP_087489521.1 and WP_087490555.1) or (WP_087490097.1 and WP_087490098.1) | -
KARA2: Ketol-acid reductoisomerase (2-Acetolactate) | (S)-2-Aceto-2-hydroxybutanoate + H+ + NADPH <=> (R)-2,3-Dihydroxy-3-methylpentanoate + NADP+ | cytosol | 1.1.1.86 | WP_087490092.1 | -
DHAD2: Dihydroxy-acid dehydratase (2,3-dihydroxy-3-methylpentanoate) | (R)-2,3-Dihydroxy-3-methylpentanoate => (S)-3-Methyl-2-oxopentanoate + H2O | cytosol | 4.2.1.9 | WP_087487221.1 or WP_087490095.1 | -
ILETA: Isoleucine transaminase | 2-Oxoglutarate + L-Isoleucine <=> (S)-3-Methyl-2-oxopentanoate + L-Glutamate | cytosol | 2.6.1.42 | WP_087490096.1 | -
LEUTAi: Leucine transaminase (irreversible) | 4-Methyl-2-oxopentanoate + L-Glutamate => 2-Oxoglutarate + L-Leucine | cytosol | 2.6.1.67 | WP_087490096.1 or WP_087490583.1 | -
ACLS: Acetolactate synthase | H+ + 2 Pyruvate => (S)-2-Acetolactate + CO2 | cytosol | 2.2.1.6 | WP_087488080.1 or (WP_087489521.1 and WP_087490555.1) or (WP_087490097.1 and WP_087490098.1) | -
KARA1: Ketol-acid reductoisomerase (2,3-dihydroxy-3-methylbutanoate) | (R)-2,3-Dihydroxy-3-methylbutanoate + NADP+ <=> (S)-2-Acetolactate + H+ + NADPH | cytosol | 1.1.1.86 | WP_087490092.1 | -
IPMD: 3-isopropylmalate dehydrogenase | 3-Carboxy-2-hydroxy-4-methylpentanoate + NAD+ => 3-Carboxy-4-methyl-2-oxopentanoate + H+ + NADH | cytosol | 1.1.1.85 | WP_087489523.1 | -
OMCDC: 2-Oxo-4-methyl-3-carboxypentanoate decarboxylation | 3-Carboxy-4-methyl-2-oxopentanoate + H+ => 4-Methyl-2-oxopentanoate + CO2 | cytosol | 1.1.1.85 | WP_087489523.1 (can also be spontaneous) | -
IPPMIa: 3-isopropylmalate dehydratase | 3-Carboxy-2-hydroxy-4-methylpentanoate <=> 2-Isopropylmaleate + H2O | cytosol | 4.2.1.33 | WP_087489524.1 and WP_087489525.1 | -
THRD_L: L-threonine deaminase | L-Threonine => 2-Oxobutanoate + Ammonium | cytosol | 4.3.1.19 | WP_087488542.1 or WP_087488685.1 or WP_087490094.1 | -

Genes: WP_087488080.1, WP_087489521.1, WP_087490555.1, WP_087490097.1, WP_087490098.1, WP_087487221.1, WP_087490095.1, WP_087490096.1, WP_087489523.1, WP_087489524.1, WP_087489525.1, WP_087487712.1, WP_087489522.1, WP_087490092.1, WP_087490583.1, WP_087488542.1, WP_087488685.1, WP_087490094.1, WP_087486744.1, WP_087487806.1